9-lipoxygenase and 9-allene oxide synthase pathway

Organism: Zea mays CML333
Source: MaizeGDB_E2P2_CML333 E2P2 pathway table (computationally predicted pathway/genome database)

Reactions in order:
1. linoleate + dioxygen => (9S)-HPODE (EC 1.13.11.58; RXN-8495)
   enzyme: linoleate 9S-lipoxygenase, encoded by Zm00026ab054220, Zm00026ab067800, Zm00026ab134430, Zm00026ab145870, Zm00026ab145910, Zm00026ab219110
2. (9S)-HPODE => 9,10-EOD + H2O (EC 4.2.1.92; RXN-8499)
   enzyme: hydroperoxide dehydratase, encoded by Zm00026ab009420, Zm00026ab058830, Zm00026ab207570, Zm00026ab216400, Zm00026ab401540
3. 9,10-EOD + H2O => α-ketol (EC 3.3.2.-; RXN-8501; spontaneous)
4. α-linolenate + dioxygen => 9(S)-HPOTE (EC 1.13.11; RXN-8497)
   no enzyme is linked to this step in the database
5. 9(S)-HPOTE => 9,10-EOT + H2O (EC 4.2.1.92; RXN-8500)
   no enzyme is linked to this step in the database

Genes (11): Zm00026ab054220, Zm00026ab067800, Zm00026ab134430, Zm00026ab145870, Zm00026ab145910, Zm00026ab219110, Zm00026ab009420, Zm00026ab058830, Zm00026ab207570, Zm00026ab216400, Zm00026ab401540

Identifier: PWY-5407
Synonyms: 9-lipoxygenase and 9-allene oxide synthase pathway,9-LOX and 9-AOS pathway
Pathway class: Fatty Acid Derivative Biosynthesis
Expected taxonomic range: Viridiplantae
Expected taxonomic range: Viridiplantae
References: PMID 12221977, 11696374, 11085991, 16960383

Summary (from the reference record of this pathway):
Lipoxygenases (LOX) are ubiquitous enzymes in eukaryotes. Depending on the positional specificities, they are further classified as 9-LOX and 13-LOX, converting poly unsaturated fatty acids to 9-hydroperoxides and 13-hydroperoxides, respectively. In plants, most reported LOXs are 13-LOXs, which is important in the biosynthesis of plant hormone jasmonic acid. Interestingly, potato has strong 9-lipoxygenase (9-LOX) activity. The major metabolism products from the 9-LOX derived hydroperoxides 9-HPOD and 9-HPOT are divinyl ethers and epoxy alcohols via the activities of divinyl ether synthase (DES) and epoxy alcohol synthase (EAS), respectively. Divinyl ethers and epoxy alcohols are potato defense compounds. In addition to DES and EAS, a 9-allene oxide synthase (9-AOS) activity has been reported. To date, 9-AOS has only been detected in a few plants including tomato, barley and potato. The limited tissue distribution of 9-AOS suggested their specialized function in plant development control, rather than ubiquitous defensive roles as DES and EAS. It was shown that the alpha-ketol produced from 9-HPOT in Lemna paucicostata and Pharbitis nil functions as a component of a flower-inducing factor.
